Organism: Dioscorea dumetorum
Source: MapMan bin assignment (PLAZA 5.0)

Genes assigned to this bin (1):
- DDU512G0316

MapMan bin: External stimuli response > salinity > SOS (Salt Overly Sensitive) signalling pathway > pyridoxal kinase (SOS4/SNO1)
Identifier: 26.6.1.3
Parent bin: External stimuli response > salinity > SOS (Salt Overly Sensitive) signalling pathway
